Organism: Muricoccus pecuniae. Proteins placed by automatic annotation (unreviewed entries).

Sub-pathway: FAD from FMN
Step 1 of 1: FAD synthase (EC 2.7.7.2); riboflavin kinase (EC 2.7.1.26). Genes: FHS87_000494 (A0A840Y0Y4)
  FMN + ATP + H(+) = FAD + diphosphate [RHEA:17237]
  riboflavin + ATP = FMN + ADP + H(+) [RHEA:14357]

Pathway: FAD biosynthesis (cofactor biosynthesis) in Muricoccus pecuniae.
